Selenocysteinyl-tRNA(Sec) biosynthesis in Brevundimonas naejangsanensis

Class: Aminoacyl-tRNA biosynthesis. Proteins placed by automatic annotation (unreviewed entries).

Sub-pathway: L-seryl-tRNA(Sec) from L-serine and tRNA(Sec)
Step 1 of 1: serine--tRNA ligase (EC 6.1.1.11). Genes: serS (DA69_05235, A0A172Y4X0)
  tRNA(Ser) + L-serine + ATP = L-seryl-tRNA(Ser) + AMP + diphosphate + H(+) [RHEA:12292]
  tRNA(Sec) + L-serine + ATP = L-seryl-tRNA(Sec) + AMP + diphosphate + H(+) [RHEA:42580]
Step 1 of 1: serine--tRNA ligase (EC 6.1.1.11). Genes: serS (D8I30_12945, A0A494RMI9)
  tRNA(Sec) + L-serine + ATP = L-seryl-tRNA(Sec) + AMP + diphosphate + H(+) [RHEA:42580]
  tRNA(Ser) + L-serine + ATP = L-seryl-tRNA(Ser) + AMP + diphosphate + H(+) [RHEA:12292]
